# RNA biosynthesis > transcriptional regulation > NF-Y transcription factor complex > component NF-YB

Organism: Prasinoderma coloniale
Source: MapMan bin assignment (PLAZA 5.0)

Genes assigned to this bin (1):
- PRCOL_00004975

Identifier: 15.5.49.2
Parent bin: RNA biosynthesis > transcriptional regulation > NF-Y transcription factor complex
